L-methionine biosynthesis II (plants)

Organism: Amaranthus hypochondriacus
Source: AhypochondriacusCyc enzyme list, placed on PMN pathways by enzyme name (computationally predicted pathway/genome database)

Steps:
1. L-homoserine + ATP => H+ + O-phospho-L-homoserine + ADP (EC 2.7.1.39; HOMOSERKIN-RXN)
   enzyme: homoserine kinase, encoded by AH000929
2. L-cysteine + O-phospho-L-homoserine => L-cystathionine + phosphate (EC 2.5.1.48; CYSPH-RXN)
   no enzyme is linked to this step in the database
3. L-cystathionine => 2-aminoprop-2-enoate + L-homocysteine (EC 4.4.1.8; RXN-15131)
   no enzyme is linked to this step in the database
4. 2-aminoprop-2-enoate => 2-iminopropanoate (RXN-15124; spontaneous)
5. 2-iminopropanoate + H2O => pyruvate + ammonium (EC 3.5.99.10; RXN-15127; spontaneous)
   enzyme: 2-iminopropanoate deaminase, encoded by AH010180
6. 5-methyltetrahydropteroyl tri-L-glutamate + L-homocysteine => tetrahydropteroyl tri-L-glutamate + L-methionine (EC 2.1.1.14; HOMOCYSMET-RXN)
   enzyme: cobalamin-independent homocysteine transmethylase, encoded by AH018930, AH018934, AH022637
   follows step 3

Genes (5): AH000929, AH010180, AH018930, AH018934, AH022637

Identifier: PWY-702
Synonyms: L-methionine biosynthesis via O-phospho-homoserine
Pathway class: L-methionine De Novo Biosynthesis
Part of: superpathway of L-lysine, L-threonine and L-methionine biosynthesis II
Evidence in the reference record: computational

Summary (from the reference record of this pathway):
Methionine biosynthesis in plants differs from that in microorganisms. O-phospho-homoserine, instead of O-succinyl-homoserine, is the intermediate converting homoserine to cystathionine. Plants can utilize 5-methyltetrahydropteroyltriglutamate, S-methylmethionine, and S-adenosylmethionine as methyl donors in converting homocysteine to methionine.
